Isopentenyl diphosphate biosynthesis via DXP pathway in Janibacter hoylei PVAS-1

Class: Isoprenoid biosynthesis. Proteins placed by automatic annotation (unreviewed entries).

Sub-pathway: isopentenyl diphosphate from 1-deoxy-D-xylulose 5-phosphate
Step 1 of 6: 1-deoxy-D-xylulose-5-phosphate reductoisomerase (EC 1.1.1.267). Genes: dxr (CWN80_14155, K1DVB0)
  2-C-methyl-D-erythritol 4-phosphate + NADP(+) = 1-deoxy-D-xylulose 5-phosphate + NADPH + H(+) [RHEA:13717]
Step 2 of 6: 2-C-methyl-D-erythritol 4-phosphate cytidylyltransferase (EC 2.7.7.60). Genes: ispD (CWN80_11120, A0A444B2Y1)
  2-C-methyl-D-erythritol 4-phosphate + CTP + H(+) = 4-CDP-2-C-methyl-D-erythritol + diphosphate [RHEA:13429]
Step 3 of 6: 4-(cytidine 5'-diphospho)-2-C-methyl-D-erythritol kinase (EC 2.7.1.148). Genes: ispE (CWN80_04260, K1E6M1)
  4-CDP-2-C-methyl-D-erythritol + ATP = 4-CDP-2-C-methyl-D-erythritol 2-phosphate + ADP + H(+) [RHEA:18437]
Step 4 of 6: 2-C-methyl-D-erythritol 2,4-cyclodiphosphate synthase (EC 4.6.1.12). Genes: ispF (CWN80_11110, A0A444B3B2)
  4-CDP-2-C-methyl-D-erythritol 2-phosphate = 2-C-methyl-D-erythritol 2,4-cyclic diphosphate + CMP [RHEA:23864]
Step 5 of 6: (E)-4-hydroxy-3-methylbut-2-enyl-diphosphate synthase (flavodoxin) (EC 1.17.7.3). Genes: ispG (CWN80_14165, K1E007)
  (2E)-4-hydroxy-3-methylbut-2-enyl diphosphate + oxidized [flavodoxin] + H2O + 2 H(+) = 2-C-methyl-D-erythritol 2,4-cyclic diphosphate + reduced [flavodoxin] [RHEA:43604]
Step 6 of 6: 4-hydroxy-3-methylbut-2-enyl diphosphate reductase (EC 1.17.7.4). Genes: ispH (CWN80_12925, K1E5Z7)
  isopentenyl diphosphate + 2 oxidized [2Fe-2S]-[ferredoxin] + H2O = (2E)-4-hydroxy-3-methylbut-2-enyl diphosphate + 2 reduced [2Fe-2S]-[ferredoxin] + 2 H(+) [RHEA:24488]
  dimethylallyl diphosphate + 2 oxidized [2Fe-2S]-[ferredoxin] + H2O = (2E)-4-hydroxy-3-methylbut-2-enyl diphosphate + 2 reduced [2Fe-2S]-[ferredoxin] + 2 H(+) [RHEA:24825]
